L-histidine biosynthesis in Liquorilactobacillus aquaticus DSM 21051

Class: Amino-acid biosynthesis. Proteins placed by automatic annotation (unreviewed entries).

Sub-pathway: L-histidine from 5-phospho-alpha-D-ribose 1-diphosphate
Step 1 of 9: ATP phosphoribosyltransferase (EC 2.4.2.17). Genes: hisG (FC19_GL001742, A0A0R2D5I8)
  1-(5-phospho-beta-D-ribosyl)-ATP + diphosphate = 5-phospho-alpha-D-ribose 1-diphosphate + ATP [RHEA:18473]
Step 2 of 9: phosphoribosyl-ATP diphosphatase (EC 3.6.1.31). Genes: hisE (FC19_GL001735, A0A0R2CUU5)
  1-(5-phospho-beta-D-ribosyl)-ATP + H2O = 1-(5-phospho-beta-D-ribosyl)-5'-AMP + diphosphate + H(+) [RHEA:22828]
Step 3 of 9: phosphoribosyl-AMP cyclohydrolase (EC 3.5.4.19); phosphoribosyl-ATP diphosphatase (EC 3.6.1.31). Genes: hisI (FC19_GL001736, A0A0R2CVQ5)
  1-(5-phospho-beta-D-ribosyl)-5'-AMP + H2O = 1-(5-phospho-beta-D-ribosyl)-5-[(5-phospho-beta-D-ribosylamino)methylideneamino]imidazole-4-carboxamide [RHEA:20049]
  1-(5-phospho-beta-D-ribosyl)-ATP + H2O = 1-(5-phospho-beta-D-ribosyl)-5'-AMP + diphosphate + H(+) [RHEA:22828]
Step 4 of 9: 1-(5-phosphoribosyl)-5-[(5-phosphoribosylamino)methylideneamino]imidazole-4-carboxamide isomerase (EC 5.3.1.16). Genes: hisA (FC19_GL001738, A0A0R2CWI8)
  1-(5-phospho-beta-D-ribosyl)-5-[(5-phospho-beta-D-ribosylamino)methylideneamino]imidazole-4-carboxamide = 5-[(5-phospho-1-deoxy-D-ribulos-1-ylimino)methylamino]-1-(5-phospho-beta-D-ribosyl)imidazole-4-carboxamide [RHEA:15469]
Step 5 of 9: imidazole glycerol-phosphate synthase (EC 4.3.2.10). Genes: hisF (FC19_GL001737, A0A0R2CUX0)
  5-[(5-phospho-1-deoxy-D-ribulos-1-ylimino)methylamino]-1-(5-phospho-beta-D-ribosyl)imidazole-4-carboxamide + L-glutamine = D-erythro-1-(imidazol-4-yl)glycerol 3-phosphate + 5-amino-1-(5-phospho-beta-D-ribosyl)imidazole-4-carboxamide + L-glutamate + H(+) [RHEA:24793]
Step 5 of 9: imidazole glycerol-phosphate synthase (EC 4.3.2.10); glutaminase (EC 3.5.1.2). Genes: hisH (FC19_GL001739, A0A0R2D6M4)
  5-[(5-phospho-1-deoxy-D-ribulos-1-ylimino)methylamino]-1-(5-phospho-beta-D-ribosyl)imidazole-4-carboxamide + L-glutamine = D-erythro-1-(imidazol-4-yl)glycerol 3-phosphate + 5-amino-1-(5-phospho-beta-D-ribosyl)imidazole-4-carboxamide + L-glutamate + H(+) [RHEA:24793]
  L-glutamine + H2O = L-glutamate + NH4(+) [RHEA:15889]
Step 6 of 9: imidazoleglycerol-phosphate dehydratase (EC 4.2.1.19). Genes: hisB (FC19_GL001740, A0A0R2D126)
  D-erythro-1-(imidazol-4-yl)glycerol 3-phosphate = 3-(imidazol-4-yl)-2-oxopropyl phosphate + H2O [RHEA:11040]
Step 7 of 9: histidinol-phosphate transaminase (EC 2.6.1.9). Genes: hisC (FC19_GL001734, A0A0R2CV33), hisC (FC19_GL001486, A0A0R2D058)
  L-histidinol phosphate + 2-oxoglutarate = 3-(imidazol-4-yl)-2-oxopropyl phosphate + L-glutamate [RHEA:23744]
Step 8 of 9: histidinol-phosphatase (EC 3.1.3.15). Genes: FC19_GL001744 (A0A0R2CUX2)
  L-histidinol phosphate + H2O = L-histidinol + phosphate [RHEA:14465]
Step 9 of 9: histidinol dehydrogenase (EC 1.1.1.23). Genes: hisD (FC19_GL001741, A0A0R2CW11)
  L-histidinol + 2 NAD(+) + H2O = L-histidine + 2 NADH + 3 H(+) [RHEA:20641]

Not placed at a step:
Other members. Genes: hisZ (FC19_GL001743, A0A0R2CVA6)
